Apoptosis - fly - Bombus pyrosoma
KEGG pathway bpyo04214
Organism: Bombus pyrosoma (Eukaryotes > Animals > Insects > Hymenoptera)
Derived from the reference map by orthology, which does not show that the pathway is active here.
Class: Cellular Processes > Cell growth and death

Apoptosis, or programmed cell death, is a critical factor in homeostasis in all multicellular organisms, playing a crucial role in removing excess unwanted cells without stimulation of an immune response. Caspases are the central components of the apoptotic response. In Drosophila, Dark promotes activation of the initiator caspase Dronc. Drosophila inhibitor of apoptosis protein 1 (DIAP1) inhibits Dronc and the effector caspases Drice and Dcp-1. RHG family proteins such as Rpr, Hid, Grim, Sickle, and Jafrac-2 promote cell death, in part by disrupting DIAP1's ability to inhibit caspase activity. Proapoptotic proteins such as caspases and RHG proteins are regulated through multiple pathways. The Drosophila steroid hormone ecdysone mediates cell death by controling the up-regulation of a number of proapoptotic genes. Cytotoxic stress such as DNA damage can activate P53, which in turn induces the expression of RHG genes. Eiger can initiate cell death through an IAP-sensitive cell death pathway via JNK signaling. Hid, a member of the RHG family, is negatively regulated by the epidermal growth factor (EGF) receptor-dependent survival signaling and positively regulated by the tumor suppressors Hippo, Salvador, and Warts.

## Interactions and regulation (reference wiring, genes placed by orthology)
* Ecr induces expression of Dronc, Eip74EF, br and Eip93F.
* Eip93F induces expression of Dark, Dronc and 122567095 [CASP7]/122573404 [CASP7]/122573547 [CASP7].
* br induces expression of Dronc and 122567095 [CASP7]/122573404 [CASP7]/122573547 [CASP7].
* Eip74EF induces expression of 122567095 [CASP7]/122573404 [CASP7]/122573547 [CASP7].
* 122565818 [BUFFY] inhibits Drp1.
* 122565818 [BUFFY] indirectly inhibits Dark.
* Dark activates Dronc.
* Dronc activates 122567095 [CASP7]/122573404 [CASP7]/122573547 [CASP7].
* 122567095 [CASP7]/122573404 [CASP7]/122573547 [CASP7] inhibits bic, 122573884 [LMNB], eIF5 and Parp1.
* PEK activates crc.
* Dredd activates 122567095 [CASP7]/122573404 [CASP7]/122573547 [CASP7].
* Egfr activates Ras85D.
* Ras85D activates Raf.
* Raf activates rl.
* Traf4 activates Ask1.
* Ask1 indirectly activates bsk.
* bsk activates Jra and kay by phosphorylation.
* kay induces expression of 122568011 [DUSP10].
* 122568011 [DUSP10] inhibits bsk.
* Jra induces expression of 122568011 [DUSP10].
* egr activates wgn.
* wgn activates 122566488 [TRAF6].
* 122566488 [TRAF6] activates the complex of Tab2 + 122567676 [MAP3K7].
* 122567676 [MAP3K7] activates 122577934 [MAP2K7] by phosphorylation.
* 122577934 [MAP2K7] activates bsk by phosphorylation.

## Genes
* Ecr (122576599): ecdysone receptor isoform X1 [K14034]
* Dronc (122574503): caspase Dronc-like [K20009; EC 3.4.22.-]
* Eip74EF (122565853): ecdysone-induced protein 74EF isoform X1 [K09428]
* br (122574214): broad-complex core protein isoforms 1/2/3/4/5-like isoform X1 [K02174]
* Eip93F (122575706): mushroom body large-type Kenyon cell-specific protein 1 isoform X1 [K20015]
* 122567095: caspase-1-like [K04397; EC 3.4.22.60]
* 122573404: caspase-1-like [K04397; EC 3.4.22.60]
* 122573547: caspase-1-like [K04397; EC 3.4.22.60]
* Dark (122572454): apoptotic protease-activating factor 1 isoform X1 [K02084]
* 122565818: uncharacterized protein LOC122565818 isoform X1 [K20017]
* Drp1 (122570269): dynamin-1-like protein isoform X1 [K17065; EC 3.6.5.5]
* Marf (122573192): transmembrane GTPase Marf isoform X1 [K06030; EC 3.6.5.-]
* CytC (122566097): cytochrome c [K08738]
* 122566235: cytochrome c iso-1/iso-2-like [K08738]
* Tspo (122565934): translocator protein [K05770]
* AIF (122568831): apoptosis-inducing factor 1, mitochondrial [K04727; EC 1.-.-.-]
* Miro (122572694): mitochondrial Rho GTPase isoform X1 [K07870; EC 3.6.5.-]
* Bruce (122567890): baculoviral IAP repeat-containing protein 6 isoform X1 [K10586; EC 2.3.2.23]
* PEK (122568858): eukaryotic translation initiation factor 2-alpha kinase [K08860; EC 2.7.11.1]
* crc (122571833): activating transcription factor of chaperone isoform X1 [K04374]
* HtrA2 (122576016): serine protease HTRA2, mitochondrial [K08669; EC 3.4.21.108]
* Dredd (122568216): caspase-8-like [K04398; EC 3.4.22.61]
* bic (122568231): transcription factor BTF3 homolog 4 [K01527]
* eIF5 (122571269): eukaryotic translation initiation factor 5 [K03262]
* 122573884: lamin Dm0-like isoform X1 [K07611]
* Parp1 (122569151): poly [ADP-ribose] polymerase [K24070; EC 2.4.2.30]
* Egfr (122568480): epidermal growth factor receptor isoform X1 [K04361; EC 2.7.10.1]
* Ras85D (122577688): ras-like protein 1 isoform X1 [K07827]
* Raf (122565866): raf homolog serine/threonine-protein kinase Raf [K04365; EC 2.7.11.1]
* rl (122566262): mitogen-activated protein kinase 1 isoform X1 [K04371; EC 2.7.11.24]
* hpo (122571822): serine/threonine-protein kinase 3 isoform X1 [K04412]
* 122567748: scaffold protein salvador-like isoform X1 [K16686]
* wts (122566608): serine/threonine-protein kinase Warts [K08791; EC 2.7.11.1]
* Traf4 (122566260): TNF receptor-associated factor 4 isoform X1 [K09848]
* Ask1 (122575391): mitogen-activated protein kinase kinase kinase 15 isoform X1 [K04426; EC 2.7.11.25]
* egr (122572851): protein eiger isoform X1 [K16678]
* wgn (122577137): tumor necrosis factor receptor superfamily member wengen isoform X1 [K16679]
* 122566488: TNF receptor-associated factor 6-like [K03175; EC 2.3.2.27]
* 122567676: mitogen-activated protein kinase kinase kinase 7-like isoform X1 [K04427; EC 2.7.11.25]
* Tab2 (122575289): TGF-beta-activated kinase 1 and MAP3K7-binding protein 3 isoform X1 [K04404]
* 122577934: dual specificity mitogen-activated protein kinase kinase hemipterous-like [K04431; EC 2.7.12.2]
* bsk (122565878): stress-activated protein kinase JNK isoform X1 [K04440; EC 2.7.11.24]
* Jra (122570728): transcription factor AP-1 [K04448]
* kay (122567601): transcription factor kayak isoform X1 [K09031]
* 122568011: dual specificity protein phosphatase 10-like isoform X1 [K20216; EC 3.1.3.16, 3.1.3.48]
* tefu (122572207): serine-protein kinase ATM isoform X1 [K04728; EC 2.7.11.1]
* 122574736: serine/threonine-protein kinase atr [K06640; EC 2.7.11.1]
